Path2Models BMID000000141944: Carbon fixation pathways in prokaryotes
Organism: Magnaporthe oryzae (strain 70-15 / ATCC MYA-4617 / FGSC 8958)
25 reactions and 41 genes.
The model assigns no subsystems; reactions are grouped by the KEGG pathway of their KEGG reaction, so a group may be only a fragment of its pathway. Arrows are two-way because the pipeline did not curate directions.

reaction | equation | compartment | EC | gene rule | PMID
Succinate:CoA ligase (ADP-forming) | ADP + phosphate + succinyl-CoA(5-) <-> CoA + succinate(2-) + ATP | intracellular | 6.2.1.4, 6.2.1.5 | MGG_05480 | -
Succinate:(acceptor) oxidoreductase | H(+) + succinate(2-) + FAD <-> H(+) + FADH2 + fumarate(2-) | intracellular | 1.3.5.1, 1.3.99.1 | MGG_00167 or MGG_00168 or MGG_00666 or MGG_04876 | -
isocitrate hydro-lyase (cis-aconitate-forming) | H2O + cis-aconitate(3-) <-> isocitrate(3-) | intracellular | 4.2.1.3 | MGG_03521 or MGG_08584 | -
Isocitrate:NADP+ oxidoreductase (decarboxylating) | CO(2) + 2-oxoglutarate + NADPH <-> NADP(+) + isocitrate(3-) | intracellular | 1.1.1.42 | MGG_07268 or MGG_01712 or MGG_01995 | -
3-hydroxypropionate:NADP+ oxidoreductase | H(+) + 3-oxopropanoate + NADPH <-> NADP(+) + 3-hydroxypropanoate | intracellular | 1.1.1.-, 1.1.1.298 | MGG_07076 | -
3-oxopropanoate:NADP+ oxidoreductase (CoA-malonylating) | H(+) + malonyl-CoA(5-) + NADPH <-> CoA + 3-oxopropanoate + NADP(+) | intracellular | 1.2.1.-, 1.2.1.18, 1.2.1.75 | MGG_01606 | -
5,10-methylenetetrahydrofolate:NADP+ oxidoreductase | (6R)-5,10-methylenetetrahydrofolate + NADP(+) <-> (6R)-5,10-methenyltetrahydrofolate + NADPH | intracellular | 1.5.1.5 | MGG_01014 or MGG_10834 | -
5,10-Methenyltetrahydrofolate 5-hydrolase (decyclizing) | H2O + (6R)-5,10-methenyltetrahydrofolate <-> H(+) + 10-formyltetrahydrofolate(2-) | intracellular | 3.5.4.9, 6.3.4.3 | MGG_01014 | -
Formate:tetrahydrofolate ligase (ADP-forming) | ATP + formate + (6S)-5,6,7,8-tetrahydrofolate <-> 10-formyltetrahydrofolate(2-) + ADP + phosphate | intracellular | 3.5.4.9, 6.3.4.3 | MGG_01014 or MGG_04435 or MGG_13813 | -
citrate hydro-lyase (cis-aconitate-forming) | H2O + cis-aconitate(3-) <-> citrate | intracellular | 4.2.1.3, 4.2.1.4 | MGG_03521 or MGG_08584 | -
acetyl-CoA:oxaloacetate C-acetyltransferase [(pro-S)-carboxymethyl-forming, ADP-phosphorylating] | CoA + citrate + ATP <-> acetyl-CoA(4-) + oxaloacetate + ADP + phosphate | intracellular | 2.3.3.8, 4.1.3.6 | MGG_06719 or MGG_06720 or MGG_02617 or MGG_07202 | -
Acetate:CoA ligase (AMP-forming) | diphosphate(3-) + AMP + acetyl-CoA(4-) <-> CoA + acetate + ATP | intracellular | 6.2.1.1 | MGG_03201 or MGG_04590 | -
ATP:acetate phosphotransferase | acetyl phosphate(2-) + ADP <-> acetate + ATP | intracellular | 2.7.2.1, 2.7.2.15 | MGG_13157 | -
Acetyl-CoA:acetyl-CoA C-acetyltransferase | CoA + acetoacetyl-CoA(4-) <-> 2 acetyl-CoA(4-) | intracellular | 2.3.1.16, 2.3.1.9 | MGG_01755 or MGG_13499 | -
Acetyl-CoA:carbon-dioxide ligase (ADP-forming) | H(+) + malonyl-CoA(5-) + ADP + phosphate <-> acetyl-CoA(4-) + ATP + bicarbonate | intracellular | 6.4.1.2 | MGG_07613 | -
Pyruvate:carbon-dioxide ligase (ADP-forming) | pyruvate + ATP + bicarbonate <-> H(+) + oxaloacetate + ADP + phosphate | intracellular | 6.4.1.1 | MGG_07756 | -
(S)-malate:NAD+ oxidoreductase | H(+) + NADH(2-) + oxaloacetate <-> NAD(+) + (S)-malate | intracellular | 1.1.1.299, 1.1.1.37, 1.1.1.38 | MGG_08835 or MGG_09367 | -
5-methyltetrahydrofolate:NAD+ oxidoreductase | H(+) + NADH(2-) + (6R)-5,10-methylenetetrahydrofolate <-> 5-methyltetrahydrofolate(2-) + NAD(+) | intracellular | 1.5.1.20 | MGG_01728 or MGG_08171 | -
(S)-3-Hydroxybutanoyl-CoA:NAD+ oxidoreductase | H(+) + NADH(2-) + acetoacetyl-CoA(4-) <-> (S)-3-hydroxybutanoyl-CoA(4-) + NAD(+) | intracellular | 1.1.1.157, 1.1.1.211, 1.1.1.35 | MGG_04075 | -
(S)-3-Hydroxybutanoyl-CoA hydro-lyase | H2O + crotonoyl-CoA(4-) <-> (S)-3-hydroxybutanoyl-CoA(4-) | intracellular | 4.2.1.-, 4.2.1.116, 4.2.1.17, 4.2.1.55 | MGG_12868 | -
phosphate:oxaloacetate carboxy-lyase (adding phosphate;phosphoenolpyruvate-forming) | H(+) + oxaloacetate + phosphate <-> CO(2) + H2O + phosphoenolpyruvate | intracellular | 4.1.1.31 | MGG_00450 | -
pyruvate:ferredoxin 2-oxidoreductase (CoA-acetylating) | H(+) + CO(2) + reduced ferredoxin + acetyl-CoA(4-) <-> CoA + oxidized ferredoxin + pyruvate | intracellular | 1.2.7.-, 1.2.7.1 | MGG_06371 or MGG_08842 or MGG_09878 or MGG_10569 | -
2-oxoglutarate:ferredoxin oxidoreductase (decarboxylating) | 2 H(+) + CO(2) + 2 reduced ferredoxin + succinyl-CoA(5-) <-> CoA + 2 oxidized ferredoxin + 2-oxoglutarate | intracellular | 1.2.7.3 | MGG_03149 or MGG_12767 | -
ATP:pyruvate,water phosphotransferase | H2O + pyruvate + ATP <-> 2 H(+) + AMP + phosphoenolpyruvate + phosphate | intracellular | 2.7.9.2 | MGG_08063 | -
3-Hydroxypropionyl-CoA hydro-lyase | H2O + acryloyl-CoA(4-) <-> 3-hydroxypropanoyl-CoA(4-) | intracellular | 4.2.1.116, 4.2.1.17 | MGG_12868 | -

Genes: MGG_03201, MGG_04590, MGG_05480, MGG_06719, MGG_06720, MGG_02617, MGG_07202, MGG_03521, MGG_08584, MGG_08835, MGG_09367, MGG_07756, MGG_12868, MGG_01755, MGG_13499, MGG_07076, MGG_13157, MGG_07268, MGG_01712, MGG_01995, MGG_07613, MGG_01606, MGG_01728, MGG_08171, MGG_01014, MGG_10834, MGG_04435, MGG_13813, MGG_04075, MGG_06371, MGG_08842, MGG_09878, MGG_10569, MGG_00450, MGG_08063, MGG_03149, MGG_12767, MGG_00167, MGG_00168, MGG_00666, MGG_04876